Inorganic Ion Transport and Metabolism in Listeria seeligeri serovar 1/2b str. SLCC3954
Subsystem of KBase model GCF_000027145.1, a genome-scale metabolic model of Listeria seeligeri serovar 1/2b str. SLCC3954. It holds 9 reactions and 17 genes.
The model file names no subsystems; reactions are grouped by the subsystem or pathway that their identifiers have in BiGG, VMH, KEGG or MetaCyc, so a group may be only a fragment of its pathway.

1. nitrite transport in via proton symport, reversible (rxn05625_c0)
   H+ [extracellular space] + Nitrite [extracellular space] <-> H+ [cytosol] + Nitrite [cytosol]
   Genes: LSE_RS02530

2. Cadmium-translocating P-type ATPase (rxn05516_c0), EC 3.6.3.3, 3.6.3.46, 3.A.3.-.-
   H2O [cytosol] + ATP [cytosol] + Cd2+ [cytosol] -> ADP [cytosol] + Phosphate [cytosol] + H+ [cytosol] + Cd2+ [extracellular space]
   Genes: LSE_RS02805 and LSE_RS09245

3. iron (II) transport via ABC system (rxn05555_c0)
   H2O [cytosol] + ATP [cytosol] + Fe2+ [extracellular space] -> ADP [cytosol] + Phosphate [cytosol] + H+ [cytosol] + Fe2+ [cytosol]
   Genes: feoB

4. phosphate-transporting ATPase (rxn05145_c0), EC 3.6.3.27, 3.A.1.7.-, 7.3.2.1
   H2O [cytosol] + ATP [cytosol] + Phosphate [extracellular space] <-> ADP [cytosol] + 2 Phosphate [cytosol] + H+ [cytosol]
   Genes: pstA and pstC and pstB and LSE_RS12195 and pstB

5. zinc transport via ABC system (rxn05150_c0), EC 3.A.1.15.-, 7.2.2.s
   H2O [cytosol] + ATP [cytosol] + Zn2+ [extracellular space] -> ADP [cytosol] + Phosphate [cytosol] + Zn2+ [cytosol] + H+ [cytosol]
   Genes: LSE_RS06785 and LSE_RS00670 and LSE_RS08140 and zurM and LSE_RS00660 and LSE_RS00665

6. K(+)-importing ATPase (rxn10168_c0), EC 3.6.3.10, 3.6.3.12, 7.2.2.d
   H2O [cytosol] + ATP [cytosol] + K+ [extracellular space] -> ADP [cytosol] + Phosphate [cytosol] + H+ [cytosol] + K+ [cytosol]
   Genes: kdpB or kdpA or kdpC

7. ATP phosphohydrolase (ferric-ion-transporting) (rxn05195_c0), EC 3.6.3.30, 7.2.2.e
   H2O [cytosol] + ATP [cytosol] + fe3 [extracellular space] -> ADP [cytosol] + Phosphate [cytosol] + H+ [cytosol] + fe3 [cytosol]

8. Mercury (Hg+2) ABC transporter (rxn10343_c0)
   H2O [cytosol] + ATP [cytosol] + Hg2+ [cytosol] -> ADP [cytosol] + Phosphate [cytosol] + H+ [cytosol] + Hg2+ [extracellular space]
   Genes: LSE_RS02805 and LSE_RS09245

9. Hydrogen sulfide oxidation (rxn08688_c0)
   Sulfate + H+ -> 2 O2 + H2S  (cytosol)

Genes: LSE_RS02530, LSE_RS02805, LSE_RS09245, feoB, pstA, pstC, pstB, LSE_RS12195, LSE_RS06785, LSE_RS00670, LSE_RS08140, zurM, LSE_RS00660, LSE_RS00665, kdpB, kdpA, kdpC